Vesicle trafficking > Coat protein I (COPI) coatomer machinery > coat protein complex > epsilon subunit
Arabidopsis thaliana, MapMan bin assignment (Mercator4 X4, Ensembl Plants 39)

Identifier: 22.3.1.3
Parent bin: Vesicle trafficking > Coat protein I (COPI) coatomer machinery > coat protein complex

Genes assigned to this bin (1):
- AT2G34840 (Coatomer epsilon subunit)
